Organism: Nocardia brasiliensis ATCC 700358. Proteins placed by automatic annotation (unreviewed entries).

Sub-pathway: heme O from protoheme
Step 1 of 1: heme o synthase (EC 2.5.1.141). Genes: ctaB (O3I_027910, K0F7R6)
  heme b + (2E,6E)-farnesyl diphosphate + H2O = Fe(II)-heme o + diphosphate [RHEA:28070]

Pathway: heme O biosynthesis (porphyrin-containing compound metabolism) in Nocardia brasiliensis ATCC 700358.
